# Chloroalkane and chloroalkene degradation - Bermanella marisrubri
KEGG pathway bmar00625
Organism: Bermanella marisrubri (Prokaryotes > Bacteria > other Gammaproteobacteria > Bermanella)
Derived from the reference map by orthology, which does not show that the pathway is active here.
Only part of this genome's gene assignments is listed here.
Class: Metabolism > Xenobiotics biodegradation and metabolism

Reactions
1,2-Dichloroethane => 2-Chloroethanol. 1,2-Dichloroethane + H2O <=> 2-Chloroethanol + Hydrochloric acid (R05284, EC 3.8.1.5). Catalysed by haloalkane dehalogenase: HF888_16090.
trans-1,3-Dichloropropene => trans-3-Chloro-2-propene-1-ol. trans-1,3-Dichloropropene + H2O <=> trans-3-Chloro-2-propene-1-ol + Hydrochloric acid (R05367, EC 3.8.1.5). Catalysed by haloalkane dehalogenase: HF888_16090.
trans-3-Chloro-2-propene-1-ol => trans-3-Chloroallyl aldehyde. trans-3-Chloro-2-propene-1-ol + NAD+ <=> trans-3-Chloroallyl aldehyde + NADH + H+ (R05233, EC 1.1.1.1). Catalysed by S-(hydroxymethyl)glutathione dehydrogenase / alcohol dehydrogenase: HF888_04240; acetaldehyde dehydrogenase / alcohol dehydrogenase: HF888_11000.
cis-1,3-Dichloropropene => cis-3-Chloro-2-propene-1-ol. cis-1,3-Dichloropropene + H2O <=> cis-3-Chloro-2-propene-1-ol + Hydrochloric acid (R05368, EC 3.8.1.5). Catalysed by haloalkane dehalogenase: HF888_16090.
cis-3-Chloro-2-propene-1-ol => cis-3-Chloroallyl aldehyde. cis-3-Chloro-2-propene-1-ol + NAD+ <=> cis-3-Chloroallyl aldehyde + NADH + H+ (R05234, EC 1.1.1.1). Catalysed by S-(hydroxymethyl)glutathione dehydrogenase / alcohol dehydrogenase: HF888_04240; acetaldehyde dehydrogenase / alcohol dehydrogenase: HF888_11000.
